A KEGG organism pathway
Organism: Bacillus haimaensis (Prokaryotes > Bacteria > Bacilli > Bacillus)
Projected from a reference pathway through KEGG orthologs, so not all of it need apply to this organism.
Only part of this genome's gene assignments is listed here.

[Reactions]
* D-Glucuronolactone <=> D-Glucarate. D-Glucuronolactone + NAD+ + 2 H2O <=> D-Glucarate + NADH + H+ (R02957, EC 1.2.1.3). Catalysed by aldehyde dehydrogenase (NAD+): ABN702_08015.
* 2,5-Dioxopentanoate <=> 2-Oxoglutarate. 2,5-Dioxopentanoate + NADP+ + H2O <=> 2-Oxoglutarate + NADPH + H+ (R00264, EC 1.2.1.3). Catalysed by aldehyde dehydrogenase (NAD+): ABN702_08015.

This pathway is Ascorbate and aldarate metabolism - Bacillus haimaensis.
KEGG pathway bham00053
Class: Metabolism > Carbohydrate metabolism
